DTDP-L-rhamnose biosynthesis in Ottowia beijingensis

Class: Carbohydrate biosynthesis. Proteins placed by automatic annotation (unreviewed entries).

Member: dTDP-4-dehydrorhamnose reductase (EC 1.1.1.133); glucose-1-phosphate thymidylyltransferase (EC 2.7.7.24). Genes: rfbA (H0I39_06535, A0A853IY13)
  dTDP-beta-L-rhamnose + NADP(+) = dTDP-4-dehydro-beta-L-rhamnose + NADPH + H(+) [RHEA:21796]
  dTTP + alpha-D-glucose 1-phosphate + H(+) = dTDP-alpha-D-glucose + diphosphate [RHEA:15225]
